MapMan bin: External stimuli response > light > UV-B light > regulatory protein (RUP)
Species: Actinidia chinensis
Database: MapMan bin assignment (PLAZA 5.0)
Identifier: 26.1.3.3
Parent bin: External stimuli response > light > UV-B light

Genes assigned to this bin (1):
- Actinidia32866
